Organism: Asparagus officinalis
Source: MapMan bin assignment (PLAZA 5.0)

Genes assigned to this bin (1):
- evm.TU.AsparagusV1_Unassigned.830.V1.1

MapMan bin: Protein translocation > nucleus > nucleocytoplasmic transport > nuclear pore complex (NPC) > outer ring > scaffold nucleoporin (SEH1)
Identifier: 23.5.1.1.1.7
Parent bin: Protein translocation > nucleus > nucleocytoplasmic transport > nuclear pore complex (NPC) > outer ring
